Organism: Streptomyces pactum. Proteins placed by automatic annotation (unreviewed entries).

Member: beta-ketoacyl-[acyl-carrier-protein] synthase III (EC 2.3.1.180). Genes: fabH (B1H29_06265, A0A1S6J4E9), fabH (B1H29_25455, A0A1S6JDE6)
  malonyl-[ACP] + acetyl-CoA + H(+) = 3-oxobutanoyl-[ACP] + CO2 + CoA [RHEA:12080]
Member: 3-oxoacyl-[acyl-carrier-protein] reductase (EC 1.1.1.100). Genes: B1H29_28435 (A0A1S6JEU3)
  a (3R)-hydroxyacyl-[ACP] + NADP(+) = a 3-oxoacyl-[ACP] + NADPH + H(+) [RHEA:17397]
Member: beta-ketoacyl-[acyl-carrier-protein] synthase I (EC 2.3.1.41); beta-ketoacyl-[acyl-carrier-protein] synthase II (EC 2.3.1.179). Genes: B1H29_25445 (A0A1S6JDE1)
  a fatty acyl-[ACP] + malonyl-[ACP] + H(+) = a 3-oxoacyl-[ACP] + holo-[ACP] + CO2 [RHEA:22836]
  (9Z)-hexadecenoyl-[ACP] + malonyl-[ACP] + H(+) = 3-oxo-(11Z)-octadecenoyl-[ACP] + holo-[ACP] + CO2 [RHEA:55040]
Other members. Genes: acpP (B1H29_02140, A0A1S6J2B3), acpP (B1H29_25450, A0A1S6JDF0)

Pathway: fatty acid biosynthesis (lipid metabolism) in Streptomyces pactum.
